Transferases: glycosyltransferases (EC 2.4) in the metabolic network rhea_CHICK of Gallus gallus (Chicken)

- N-acetylgalactosaminide beta-1,3-galactosyltransferase: UDP + a beta-D-galactosyl-(1->3)-N-acetyl-alpha-D-galactosaminyl derivative <=> UDP-alpha-D-galactose + an N-acetyl-alpha-D-galactosaminyl derivative [generic compartment 1]. Genes: C1GALT1. EC 2.4.1.122
- hypoxanthine phosphoribosyltransferase: GMP + diphosphate <=> 5-phospho-alpha-D-ribose 1-diphosphate + guanine [generic compartment 1]. Genes: HPRT1. EC 2.4.2.8
- hypoxanthine phosphoribosyltransferase: IMP + diphosphate <=> 5-phospho-alpha-D-ribose 1-diphosphate + hypoxanthine [generic compartment 1]. Genes: HPRT1. EC 2.4.2.8
- alpha-N-acetylgalactosaminide alpha-2,6-sialyltransferase: CMP + a beta-D-galactosyl-(1->3)-[N-acetyl-alpha-neuraminyl-(2->6)]-N-acetyl-alpha-D-galactosaminyl derivative <=> CMP-N-acetyl-beta-neuraminate + a beta-D-galactosyl-(1->3)-N-acetyl-alpha-D-galactosaminyl derivative [generic compartment 1]. Genes: ST6GALNAC1 or ST6GALNAC2. EC 2.4.3.3
- hyaluronan synthase: N-acetyl-beta-D-glucosaminyl-(1->4)-[hyaluronan](n) + UDP-alpha-D-glucuronate <=> [hyaluronan](n+1) + UDP [generic compartment 1]. Genes: HAS2 or HAS3. EC 2.4.1.212
- tRNA-queuosine alpha-mannosyltransferase: GDP + O-4''-alpha-D-mannosylqueuosine(34) in tRNA(Asp) <=> GDP-alpha-D-mannose + queuosine(34) in tRNA(Asp) [generic compartment 1]. Genes: GTDC1. EC 2.4.1.110
- alpha-1,3-mannosyl-glycoprotein 4-beta-N-acetylglucosaminyltransferase: N(4)-{beta-D-GlcNAc-(1->2)-alpha-D-Man-(1->3)-[beta-D-GlcNAc-(1->2)-alpha-D-Man-(1->6)]-beta-D-Man-(1->4)-beta-D-GlcNAc-(1->4)-beta-D-GlcNAc}-L-asparaginyl-[protein] + UDP-N-acetyl-alpha-D-glucosamine <=> N(4)-{beta-D-GlcNAc-(1->2)-[beta-D-GlcNAc-(1->4)]-alpha-D-Man-(1->3)-[beta-D-GlcNAc-(1->2)-alpha-D-Man-(1->6)]-beta-D-Man-(1->4)-beta-D-GlcNAc-(1->4)-beta-D-GlcNAc}-L-asparaginyl-[protein] + UDP [generic compartment 1]. Genes: MGAT4A. EC 2.4.1.145
- NAD(+)--protein-arginine ADP-ribosyltransferase: L-arginyl-[protein] + NAD(+) <=> N(omega)-(ADP-D-ribosyl)-L-arginyl-[protein] + nicotinamide [generic compartment 1]. Genes: ART1D or ART1F or ART1E. EC 2.4.2.31
- alpha-1,6-mannosyl-glycoprotein 4-beta-N-acetylglucosaminyltransferase: N(4)-{beta-D-GlcNAc-(1->2)-[beta-D-GlcNAc-(1->4)]-alpha-D-Man-(1->3)-[beta-D-GlcNAc-(1->2)-[beta-D-GlcNAc-(1->6)]-alpha-D-Man-(1->6)]-beta-D-Man-(1->4)-beta-D-GlcNAc-(1->4)-beta-D-GlcNAc}-L-asparaginyl-[protein] + UDP-N-acetyl-alpha-D-glucosamine <=> N(4)-{beta-D-GlcNAc-(1->2)-[beta-D-GlcNAc-(1->4)]-alpha-D-Man-(1->3)-[beta-D-GlcNAc-(1->2)-[beta-D-GlcNAc-(1->4)]-[beta-D-GlcNAc-(1->6)]-alpha-D-Man-(1->6)]-beta-D-Man-(1->4)-beta-D-GlcNAc-(1->4)-beta-D-GlcNAc}-L-asparaginyl-[protein] + UDP [generic compartment 1]. Genes: MGAT4F. EC 2.4.1.201
- hyaluronan synthase: [hyaluronan](n) + UDP-N-acetyl-alpha-D-glucosamine <=> N-acetyl-beta-D-glucosaminyl-(1->4)-[hyaluronan](n) + UDP [generic compartment 1]. Genes: HAS2 or HAS3. EC 2.4.1.212
- dolichyl-P-Glc:Man9GlcNAc2-PP-dolichol alpha-1,3-glucosyltransferase: a di-trans,poly-cis-dolichyl phosphate + an alpha-D-Glc-(1->3)-alpha-D-Man-(1->2)-alpha-D-Man-(1->2)-alpha-D-Man-(1->3)-[alpha-D-Man-(1->2)-alpha-D-Man-(1->3)-[alpha-D-Man-(1->2)-alpha-D-Man-(1->6)]-alpha-D-Man-(1->6)]-beta-D-Man-(1->4)-beta-D-GlcNAc-(1->4)-alpha-D-GlcNAc-diphospho-di-trans,poly-cis-dolichol <=> a di-trans,poly-cis-dolichyl beta-D-glucosyl phosphate + an alpha-D-Man-(1->2)-alpha-D-Man-(1->2)-alpha-D-Man-(1->3)-[alpha-D-Man-(1->2)-alpha-D-Man-(1->3)-[alpha-D-Man-(1->2)-alpha-D-Man-(1->6)]-alpha-D-Man-(1->6)]-beta-D-Man-(1->4)-beta-D-GlcNAc-(1->4)-alpha-D-GlcNAc-diphospho-di-trans,poly-cis-dolichol [generic compartment 1]. Genes: ALG6. EC 2.4.1.267
- protein O-mannose beta-1,4-N-acetylglucosaminyltransferase: 3-O-(alpha-D-mannosyl)-L-threonyl-[protein] + UDP-N-acetyl-alpha-D-glucosamine <=> 3-O-(N-acetyl-beta-D-glucosaminyl-(1->4)-alpha-D-mannosyl)-L-threonyl-[protein] + UDP [generic compartment 1]. Genes: POMGNT2. EC 2.4.1.312
- protein O-GlcNAc transferase: 3-O-(N-acetyl-beta-D-glucosaminyl)-L-seryl-[protein] + UDP <=> L-seryl-[protein] + UDP-N-acetyl-alpha-D-glucosamine [generic compartment 1]. Genes: EOGT. EC 2.4.1.255
- protein O-GlcNAc transferase: L-threonyl-[protein] + UDP-N-acetyl-alpha-D-glucosamine <=> 3-O-(N-acetyl-beta-D-glucosaminyl)-L-threonyl-[protein] + UDP [generic compartment 1]. Genes: EOGT. EC 2.4.1.255
- beta-galactoside alpha-(2,6)-sialyltransferase: CMP + an N-acetyl-alpha-neuraminyl-(2->6)-beta-D-galactosyl derivative <=> CMP-N-acetyl-beta-neuraminate + a beta-D-galactoside [generic compartment 1]. Genes: ST6GAL1 or ST6GAL2. EC 2.4.3.1
- UDP-D-xylose:beta-D-glucoside alpha-1,3-D-xylosyltransferase: 3-O-(beta-D-glucosyl)-L-seryl-[EGF-like domain protein] + UDP-alpha-D-xylose <=> 3-O-[alpha-D-xylosyl-(1->3)-beta-D-glucosyl]-L-seryl-[EGF-like domain protein] + UDP [generic compartment 1]. Genes: GXYLT1. EC 2.4.2.42
- amidophosphoribosyltransferase: diphosphate + 5-phospho-beta-D-ribosylamine + L-glutamate <=> 5-phospho-alpha-D-ribose 1-diphosphate + L-glutamine + H2O [generic compartment 1]. Genes: PPAT. EC 2.4.2.14
- beta-galactoside alpha-2,3-sialyltransferase: CMP + sialyl-Tn antigen <=> CMP-N-acetyl-beta-neuraminate + a beta-D-galactosyl-(1->3)-N-acetyl-alpha-D-galactosaminyl derivative [generic compartment 1]. Genes: ST3GAL1. EC 2.4.3.4
- O-fucosylpeptide 3-beta-N-acetylglucosaminyltransferase: UDP + 3-O-(N-acetyl-beta-D-glucosaminyl-(1->3)-alpha-L-fucosyl)-L-seryl-[EGF-like domain protein] <=> UDP-N-acetyl-alpha-D-glucosamine + 3-O-(alpha-L-fucosyl)-L-seryl-[EGF-like domain protein] [generic compartment 1]. Genes: LFNG or RFNG. EC 2.4.1.222
- O-fucosylpeptide 3-beta-N-acetylglucosaminyltransferase: UDP + 3-O-(N-acetyl-beta-D-glucosaminyl-(1->3)-alpha-L-fucosyl)-L-threonyl-[EGF-like domain protein] <=> UDP-N-acetyl-alpha-D-glucosamine + 3-O-(alpha-L-fucosyl)-L-threonyl-[EGF-like domain protein] [generic compartment 1]. Genes: LFNG or RFNG. EC 2.4.1.222
